L-proline biosynthesis in Mucilaginibacter xinganensis

Class: Amino-acid biosynthesis. Proteins placed by automatic annotation (unreviewed entries).

Sub-pathway: L-glutamate 5-semialdehyde from L-glutamate
Step 1 of 2: glutamate 5-kinase (EC 2.7.2.11). Genes: proB (MuYL_2906, A0A223NY58)
  L-glutamate + ATP = L-glutamyl 5-phosphate + ADP [RHEA:14877]
Step 2 of 2: glutamate-5-semialdehyde dehydrogenase (EC 1.2.1.41). Genes: proA (MuYL_2907, A0A223NYM0)
  L-glutamate 5-semialdehyde + phosphate + NADP(+) = L-glutamyl 5-phosphate + NADPH + H(+) [RHEA:19541]

Sub-pathway: L-proline from L-glutamate 5-semialdehyde
Step 1 of 1: pyrroline-5-carboxylate reductase (EC 1.5.1.2). Genes: proC (MuYL_3050, A0A223NYI8)
  L-proline + NAD(+) = (S)-1-pyrroline-5-carboxylate + NADH + 2 H(+) [RHEA:14105]
  L-proline + NADP(+) = (S)-1-pyrroline-5-carboxylate + NADPH + 2 H(+) [RHEA:14109]
